# Coenzyme metabolism > S-adenosyl methionine (SAM) cycle > S-adenosyl homocysteine hydrolase

Organism: Salvia bowleyana
Source: MapMan bin assignment (PLAZA 5.0)

Genes assigned to this bin (2):
- SalBow3G0259
- SalBow8G4034

Identifier: 7.3.2
Parent bin: Coenzyme metabolism > S-adenosyl methionine (SAM) cycle
